One subsystem of AGORA2 Lachnospiraceae nov ERR2230148, a genome-scale metabolic model of Lachnospiraceae nov ERR2230148, version 2.01: 4 reactions and 3 genes.
Reactions are grouped by the subsystem they have in other AGORA2 strains.

reaction | equation | compartment | EC | gene rule | PMID
Adenine Phosphoribosyltransferase | Adenine + 5-Phospho-alpha-D-ribose 1-diphosphate → AMP + Diphosphate | cytoplasm | 2.4.2.7, 2.4.2.8 | ERR2230148.contigs.RAST.CDS.1604 | -
Guanine Phosphoribosyltransferase | Guanine + 5-Phospho-alpha-D-ribose 1-diphosphate → GMP + Diphosphate | cytoplasm | 2.4.2.22, 2.4.2.7, 2.4.2.8 | ERR2230148.contigs.RAST.CDS.170 | -
Hypoxanthine Phosphoribosyltransferase (Hypoxanthine) | Hypoxanthine + 5-Phospho-alpha-D-ribose 1-diphosphate → IMP + Diphosphate | cytoplasm | 2.4.2.8 | ERR2230148.contigs.RAST.CDS.170 | -
uracil phosphoribosyltransferase | 5-Phospho-alpha-D-ribose 1-diphosphate + uracil → Diphosphate + UMP | cytoplasm | 2.4.2.9 | ERR2230148.contigs.RAST.CDS.2749 and unknown gene | -

Subsystem: Nucleotide salvage pathway